MapMan bin: Lipid metabolism > sphingolipid metabolism > ceramide biosynthesis > serine C-palmitoyltransferase activity
Species: Solanum lycopersicum
Database: MapMan bin assignment (MapMan store resource 539)
Identifier: 5.4.1.1
Parent bin: Lipid metabolism > sphingolipid metabolism > ceramide biosynthesis
Child terms with annotated genes: Lipid metabolism > sphingolipid metabolism > ceramide biosynthesis > serine C-palmitoyltransferase activity > serine C-palmitoyltransferase complex (5); Lipid metabolism > sphingolipid metabolism > ceramide biosynthesis > serine C-palmitoyltransferase activity > regulatory protein (ORM) (3)

Lipid metabolism > sphingolipid metabolism > ceramide biosynthesis > serine C-palmitoyltransferase activity > serine C-palmitoyltransferase complex (5):
- LOC101246439 (long chain base biosynthesis protein 2a-like)
- LOC101254177 (serine palmitoyltransferase)
- Solyc06g030590
- Solyc08g066020
- Solyc11g019950

Lipid metabolism > sphingolipid metabolism > ceramide biosynthesis > serine C-palmitoyltransferase activity > regulatory protein (ORM) (3):
- Solyc12g055855
- LOC101268781 (uncharacterized LOC101268781)
- LOC101257898 (uncharacterized LOC101257898)
